Ribosome - Rhizobium gallicum bv. gallicum
KEGG pathway rga03010
Organism: Rhizobium gallicum bv. gallicum (Prokaryotes > Bacteria > Alphaproteobacteria > Rhizobium)
Projected from a reference pathway through KEGG orthologs, so not all of it need apply to this organism.
Class: Genetic Information Processing > Translation

[Genes]
  rpsA (RGR602_CH00105): 30S ribosomal protein S1 [K02945]
  rpsB (RGR602_CH01805): 30S ribosomal protein S2 [K02967]
  rpsC (RGR602_CH01587): 30S ribosomal protein S3 [K02982]
  rpsD (RGR602_CH02102): 30S ribosomal protein S4 [K02986]
  rpsE (RGR602_CH01598): 30S ribosomal protein S5 [K02988]
  rpsF (RGR602_CH01334): 30S ribosomal protein S6 [K02990]
  rpsG (RGR602_CH01577): 30S ribosomal protein S7 [K02992]
  rpsH (RGR602_CH01595): 30S ribosomal protein S8 [K02994]
  rpsI (RGR602_CH01438): 30S ribosomal protein S9 [K02996]
  rpsJ (RGR602_CH01580): 30S ribosomal protein S10 [K02946]
  rpsK (RGR602_CH01604): 30S ribosomal protein S11 [K02948]
  rpsL (RGR602_CH01576): 30S ribosomal protein S12 [K02950]
  rpsM (RGR602_CH01603): 30S ribosomal protein S13 [K02952]
  rpsN (RGR602_CH01594): 30S ribosomal protein S14 [K02954]
  rpsO (RGR602_CH00145): 30S ribosomal protein S15 [K02956]
  rpsP (RGR602_CH03875): 30S ribosomal protein S16 [K02959]
  rpsQ (RGR602_CH01590): 30S ribosomal protein S17 [K02961]
  rpsR (RGR602_CH01333): 30S ribosomal protein S18 [K02963]
  rpsS (RGR602_CH01585): 30S ribosomal protein S19 [K02965]
  rpsT (RGR602_CH00381): 30S ribosomal protein S20 [K02968]
  rpsU-1 (RGR602_CH03511): 30S ribosomal protein S21 1 [K02970]
  rpsU-2 (RGR602_CH03514): 30S ribosomal protein S21 2 [K02970]
  rplA (RGR602_CH01567): 50S ribosomal protein L1 [K02863]
  rplB (RGR602_CH01584): 50S ribosomal protein L2 [K02886]
  rplC (RGR602_CH01581): 50S ribosomal protein L3 [K02906]
  rplD (RGR602_CH01582): 50S ribosomal protein L4 [K02926]
  rplE (RGR602_CH01593): 50S ribosomal protein L5 [K02931]
  rplF (RGR602_CH01596): 50S ribosomal protein L6 [K02933]
  rplL (RGR602_CH01570): 50S ribosomal protein L7/L12 [K02935]
  rplI (RGR602_CH01331): 50S ribosomal protein L9 [K02939]
  rplJ (RGR602_CH01569): 50S ribosomal protein L10 [K02864]
  rplK (RGR602_CH01566): 50S ribosomal protein L11 [K02867]
  rplM (RGR602_CH01439): 50S ribosomal protein L13 [K02871]
  rplN (RGR602_CH01591): 50S ribosomal protein L14 [K02874]
  rplO (RGR602_CH01600): 50S ribosomal protein L15 [K02876]
  rplP (RGR602_CH01588): 50S ribosomal protein L16 [K02878]
  rplQ (RGR602_CH01606): 50S ribosomal protein L17 [K02879]
  rplR (RGR602_CH01597): 50S ribosomal protein L18 [K02881]
  rplS (RGR602_CH03878): 50S ribosomal protein L19 [K02884]
  rplT (RGR602_CH00276): 50S ribosomal protein L20 [K02887]
  rplU (RGR602_CH03988): 50S ribosomal protein L21 [K02888]
  rplV (RGR602_CH01586): 50S ribosomal protein L22 [K02890]
  rplW (RGR602_CH01583): 50S ribosomal protein L23 [K02892]
  rplX (RGR602_CH01592): 50S ribosomal protein L24 [K02895]
  rplY (RGR602_CH02657): 50S ribosomal protein L25 [K02897]
  rpmA (RGR602_CH03989): 50S ribosomal protein L27 [K02899]
  rpmB (RGR602_CH03737): 50S ribosomal protein L28 [K02902]
  rpmC (RGR602_CH01589): 50S ribosomal protein L29 [K02904]
  rpmD (RGR602_CH01599): 50S ribosomal protein L30 [K02907]
  rpmE (RGR602_CH03410): 50S ribosomal protein L31 [K02909]
  rpmF (RGR602_CH03947): 50S ribosomal protein L32 [K02911]
  rpmG (RGR602_CH01501): 50S ribosomal protein L33 [K02913]
  rpmH (RGR602_CH00460): 50S ribosomal protein L34 [K02914]
  rpmI (RGR602_CH00275): 50S ribosomal protein L35 [K02916]
  rpmJ (RGR602_CH03427): 50S ribosomal protein L36 [K02919]
  RGR602_CH03664: 16S ribosomal RNA [K01977]
  RGR602_CH03254: 16S ribosomal RNA [K01977]
  RGR602_CH00060: 16S ribosomal RNA [K01977]
  RGR602_CH03251: 23S ribosomal RNA [K01980]
  RGR602_CH03661: 23S ribosomal RNA [K01980]
  RGR602_CH00063: 23S ribosomal RNA [K01980]
  RGR602_CH00064: 5S ribosomal RNA [K01985]
  RGR602_CH03250: 5S ribosomal RNA [K01985]
  RGR602_CH03660: 5S ribosomal RNA [K01985]
